Organism: Chenopodium quinoa
Source: MapMan bin assignment (MapMan store resource 546)

Genes assigned to this bin (2):
- aur62006523-ra
- aur62025011-ra

MapMan bin: Protein homeostasis > protein storage > seed storage protein activities > 7S globulin family > globulin seed storage protein
Identifier: 19.5.1.4.2
Parent bin: Protein homeostasis > protein storage > seed storage protein activities > 7S globulin family
